Organism: Solidesulfovibrio carbinoliphilus subsp. oakridgensis. Proteins placed by automatic annotation (unreviewed entries).

Member: 6-carboxytetrahydropterin synthase (EC 4.1.2.50). Genes: DFW101_3481 (G7QC33), DFW101_0214 (G7QCS5)
  7,8-dihydroneopterin 3'-triphosphate + H2O = 6-carboxy-5,6,7,8-tetrahydropterin + triphosphate + acetaldehyde + 2 H(+) [RHEA:27966]
Member: 7-carboxy-7-deazaguanine synthase (EC 4.3.99.3). Genes: queE (DFW101_3482, G7QC34)
  6-carboxy-5,6,7,8-tetrahydropterin + H(+) = 7-carboxy-7-carbaguanine + NH4(+) [RHEA:27974]
Member: 7-cyano-7-deazaguanine synthase (EC 6.3.4.20). Genes: queC (DFW101_3483, G7QC35)
  7-carboxy-7-carbaguanine + NH4(+) + 2 ATP = 7-cyano-7-carbaguanine + 2 AMP + 2 diphosphate + 2 H(+) [RHEA:27982]

Pathway: 7-cyano-7-deazaguanine biosynthesis (purine metabolism) in Solidesulfovibrio carbinoliphilus subsp. oakridgensis.
